Cysteine Metabolism in Rhodopirellula islandica K833
Subsystem of EMBL GEMs Rhodopirellula islandica K833, a genome-scale metabolic model of Rhodopirellula islandica K833. It holds 14 reactions and 21 genes.
The model file names no subsystems; reactions are grouped by the subsystem or pathway that their identifiers have in BiGG, VMH, KEGG or MetaCyc, so a group may be only a fragment of its pathway.

1. Alanyl aminopeptidase (cys-gly) (AMPTASECG), EC 3.4.13.18
   Cys-Gly + H2O -> L-Cysteine + Glycine  (cytosol)
   Genes: WP_047813080.1 or WP_047814329.1 or WP_047816053.1

2. Cysteine synthase  Thiosulfate (AHSERL4), EC 2.5.1.47, 2.5.1.49, 4.2.99.8
   O-Acetyl-L-serine + Reduced thioredoxin + Thiosulfate <-> Acetate + L-Cysteine + H+ + Sulfite + Oxidized thioredoxin  (cytosol)
   Genes: WP_047816473.1

3. Cysteine desulfurase (CYSDSF)
   L-Cysteine -> L-Alanine + Sulfur  (cytosol)
   Genes: WP_047814329.1

4. Cysteine transaminase (CYSTA), EC 2.6.1.3
   2-Oxoglutarate + L-Cysteine <-> L-Glutamate + Mercaptopyruvate  (cytosol)
   Genes: WP_047816779.1

5. Sulfite reductase  NADPH2 (SULR), EC 1.8.1.2
   5 H+ + 3 Nicotinamide adenine dinucleotide phosphate - reduced + Sulfite -> 3 H2O + Hydrogen sulfide + 3 Nicotinamide adenine dinucleotide phosphate  (cytosol)
   Genes: WP_047812995.1

6. Cysteine synthase (CYSS), EC 2.5.1.65
   O-Acetyl-L-serine + Hydrogen sulfide -> Acetate + L-Cysteine + H+  (cytosol)
   Genes: WP_047813816.1 or WP_047815596.1 or WP_047815762.1

7. Cysteine synthase (CYSS_2), EC 2.5.1.47, 2.5.1.65
   O-Acetyl-L-serine + Hydrogen sulfide -> Acetate + L-Cysteine  (cytosol)
   Genes: WP_047816473.1

8. Sulfate adenyltransferase (SADT2), EC 2.7.7.4
   ATP + GTP + H2O + Sulfate -> Adenosine 5'-phosphosulfate + GDP + Phosphate + Diphosphate  (cytosol)
   Genes: WP_047812375.1 or (WP_047815972.1 and WP_047817254.1)

9. Adenylyl-sulfate kinase (ADSK), EC 2.7.1.25
   Adenosine 5'-phosphosulfate + ATP -> ADP + H+ + 3'-Phosphoadenylyl sulfate  (cytosol)
   Genes: WP_047816283.1 or WP_083435020.1

10. Phosphoadenylyl-sulfate reductase (thioredoxin) (PAPSR), EC 1.8.4.8
   3'-Phosphoadenylyl sulfate + Reduced thioredoxin -> 2 H+ + Adenosine 3',5'-bisphosphate + Sulfite + Oxidized thioredoxin  (cytosol)
   Genes: WP_047814999.1 or WP_047816036.1 or WP_047817418.1 or WP_083435095.1

11. 3',5'-bisphosphate nucleotidase (BPNT), EC 3.1.3.7
   H2O + Adenosine 3',5'-bisphosphate -> AMP + Phosphate  (cytosol)
   Genes: WP_047814694.1

12. Serine O-acetyltransferase (SERAT), EC 2.3.1.30
   Acetyl-CoA + L-Serine <-> O-Acetyl-L-serine + Coenzyme A  (cytosol)
   Genes: WP_047813517.1

13. O-acetyl-L-serine sulfhydrylase (SLCYSS), EC 2.5.1.47
   O-Acetyl-L-serine + Thiosulfate -> Acetate + S-Sulfo-L-cysteine  (cytosol)
   Genes: WP_047813757.1 or WP_047816473.1

14. S-sulfo-L-cysteine sulfite lyase (SCYSSL)
   2 Reduced glutathione + S-Sulfo-L-cysteine -> L-Cysteine + Oxidized glutathione + H+ + Sulfite  (cytosol)